Organism: Cellulomonas flavigena DSM 20109. Proteins placed by automatic annotation (unreviewed entries).

Sub-pathway: heme O from protoheme
Step 1 of 1: heme o synthase (EC 2.5.1.141). Genes: ctaB (Cfla_1933, D5UF18)
  heme b + (2E,6E)-farnesyl diphosphate + H2O = Fe(II)-heme o + diphosphate [RHEA:28070]

Pathway: heme O biosynthesis (porphyrin-containing compound metabolism) in Cellulomonas flavigena DSM 20109.
